L-arginine biosynthesis in Rhodovulum kholense

Class: Amino-acid biosynthesis. Proteins placed by automatic annotation (unreviewed entries).

Sub-pathway: N(2)-acetyl-L-ornithine from L-glutamate
Step 1 of 4: amino-acid N-acetyltransferase (EC 2.3.1.1); glutamate N-acetyltransferase (EC 2.3.1.35). Genes: argJ (C8N38_104102, A0A8E3AR23)
  L-glutamate + acetyl-CoA = N-acetyl-L-glutamate + CoA + H(+) [RHEA:24292]
  N(2)-acetyl-L-ornithine + L-glutamate = N-acetyl-L-glutamate + L-ornithine [RHEA:15349]
Step 2 of 4: acetylglutamate kinase (EC 2.7.2.8). Genes: argB (C8N38_12413, A0A8E3ANV1)
  N-acetyl-L-glutamate + ATP = N-acetyl-L-glutamyl 5-phosphate + ADP [RHEA:14629]
Step 3 of 4: N-acetyl-gamma-glutamyl-phosphate reductase (EC 1.2.1.38). Genes: argC (C8N38_10130, A0A8E2VMA0)
  N-acetyl-L-glutamate 5-semialdehyde + phosphate + NADP(+) = N-acetyl-L-glutamyl 5-phosphate + NADPH + H(+) [RHEA:21588]
Step 4 of 4: acetylornithine transaminase (EC 2.6.1.11). Genes: argD (C8N38_103155, A0A8E2VLW5)
  N(2)-acetyl-L-ornithine + 2-oxoglutarate = N-acetyl-L-glutamate 5-semialdehyde + L-glutamate [RHEA:18049]

Sub-pathway: carbamoyl phosphate from bicarbonate
Step 1 of 1: carbamoyl-phosphate synthase (glutamine-hydrolyzing) (EC 6.3.5.5). Genes: carA (C8N38_103287, A0A8E2VMV0)
  hydrogencarbonate + L-glutamine + 2 ATP + H2O = carbamoyl phosphate + L-glutamate + 2 ADP + phosphate + 2 H(+) [RHEA:18633]
  L-glutamine + H2O = L-glutamate + NH4(+) [RHEA:15889]
Step 1 of 1: carbamoyl-phosphate synthase (glutamine-hydrolyzing) (EC 6.3.5.5); carbamoyl-phosphate synthase (ammonia) (EC 6.3.4.16). Genes: carB (C8N38_103115, A0A8E3ARE1)
  hydrogencarbonate + L-glutamine + 2 ATP + H2O = carbamoyl phosphate + L-glutamate + 2 ADP + phosphate + 2 H(+) [RHEA:18633]
  hydrogencarbonate + NH4(+) + 2 ATP = carbamoyl phosphate + 2 ADP + phosphate + 2 H(+) [RHEA:18029]

Sub-pathway: L-arginine from L-ornithine and carbamoyl phosphate
Step 2 of 3: argininosuccinate synthase (EC 6.3.4.5). Genes: argG (C8N38_104159, A0A8E2VKL6)
  L-citrulline + L-aspartate + ATP = 2-(N(omega)-L-arginino)succinate + AMP + diphosphate + H(+) [RHEA:10932]
Step 3 of 3: argininosuccinate lyase (EC 4.3.2.1). Genes: argH (C8N38_10549, A0A8E2VMA2)
  2-(N(omega)-L-arginino)succinate = fumarate + L-arginine [RHEA:24020]
